Organism: Cenchrus purpureus
Source: MapMan bin assignment (PLAZA 5.0)

Genes assigned to this bin (2):
- GWHGAORA007415
- GWHGAORA048385

MapMan bin: Multi-process regulation > circadian clock system > light-dependent circadian clock regulator (XCT)
Identifier: 27.1.9
Parent bin: Multi-process regulation > circadian clock system
